Bostr.10199s0022 targets
Boechera stricta, PlantRegMap

Method: promoter scan with the factor's binding motif, no further support

Genes with the motif in their promoter (297):
Bostr.0124s0158, Bostr.0124s0160, Bostr.0556s0050, Bostr.0556s0275, Bostr.0556s0505, Bostr.0556s0559, Bostr.0556s0560, Bostr.0556s0745, Bostr.0556s0798, Bostr.0568s0183, Bostr.0568s0264, Bostr.0568s0428, Bostr.0568s0448, Bostr.0568s0517, Bostr.0568s0539, Bostr.0597s0067, Bostr.0697s0126, Bostr.10040s0037, Bostr.10040s0179, Bostr.10040s0180, Bostr.10040s0231, Bostr.10040s0272, Bostr.10040s0347, Bostr.10089s0023, Bostr.10199s0113,
Bostr.10199s0127, Bostr.10273s0067, Bostr.10273s0147, Bostr.10273s0223, Bostr.10273s0289, Bostr.10273s0369, Bostr.10273s0470, Bostr.10689s0087, Bostr.10689s0107, Bostr.11793s0118, Bostr.12302s0075, Bostr.12659s0016, Bostr.12659s0284, Bostr.13129s0028, Bostr.13129s0110, Bostr.13129s0132, Bostr.13129s0242, Bostr.13130s0001, Bostr.13158s0036, Bostr.13158s0039, Bostr.13158s0040, Bostr.13158s0224, Bostr.13158s0338, Bostr.13158s0339, Bostr.13174s0001,
Bostr.13208s0032, Bostr.13208s0033, Bostr.13208s0034, Bostr.13671s0213, Bostr.13671s0251, Bostr.13944s0001, Bostr.1460s0037, Bostr.1460s0038, Bostr.1460s0115, Bostr.15654s0068, Bostr.15697s0074, Bostr.15697s0108, Bostr.15697s0144, Bostr.15774s0006, Bostr.15774s0012, Bostr.15774s0099, Bostr.15774s0220, Bostr.15774s0223, Bostr.15774s0301, Bostr.16335s0001, Bostr.1774s0039, Bostr.17775s0029, Bostr.18351s0003, Bostr.18351s0254, Bostr.18351s0289,
Bostr.18473s0007, Bostr.18473s0008, Bostr.18473s0178, Bostr.18473s0198, Bostr.18473s0318, Bostr.18473s0354, Bostr.18473s0376, Bostr.18473s0386, Bostr.19272s0002, Bostr.19424s0002, Bostr.19424s0144, Bostr.19424s0188, Bostr.19424s0196, Bostr.19424s0340, Bostr.19424s0489, Bostr.19424s0612, Bostr.19424s0613, Bostr.19424s0652, Bostr.19424s0653, Bostr.19424s0654, Bostr.19424s0655, Bostr.19424s0936, Bostr.19424s1039, Bostr.19424s1081, Bostr.19424s1123,
Bostr.20129s0047, Bostr.20129s0048, Bostr.20129s0059, Bostr.20129s0066, Bostr.20129s0067, Bostr.20129s0116, Bostr.20129s0544, Bostr.2021s0025, Bostr.2021s0093, Bostr.2021s0101, Bostr.20903s0001, Bostr.20903s0091, Bostr.20903s0101, Bostr.20903s0159, Bostr.20968s0001, Bostr.2128s0089, Bostr.21382s0001, Bostr.21942s0005, Bostr.22157s0109, Bostr.22252s0007, Bostr.22252s0069, Bostr.22252s0280, Bostr.22252s0330, Bostr.22252s0339, Bostr.23794s0027,
Bostr.23794s0050, Bostr.23794s0192, Bostr.23794s0201, Bostr.23794s0247, Bostr.23794s0267, Bostr.23794s0298, Bostr.23794s0357, Bostr.23794s0365, Bostr.23794s0366, Bostr.23794s0602, Bostr.23794s0623, Bostr.23794s0663, Bostr.2392s0010, Bostr.24399s0018, Bostr.24399s0024, Bostr.24399s0076, Bostr.24513s0042, Bostr.24513s0065, Bostr.24513s0161, Bostr.25219s0297, Bostr.25219s0307, Bostr.25219s0434, Bostr.25219s0525, Bostr.25375s0001, Bostr.25463s0104,
Bostr.25463s0110, Bostr.25463s0174, Bostr.25463s0175, Bostr.25463s0270, Bostr.25463s0361, Bostr.25463s0381, Bostr.25463s0391, Bostr.25570s0025, Bostr.2570s0099, Bostr.2570s0205, Bostr.2570s0292, Bostr.2570s0346, Bostr.25849s0005, Bostr.25993s0421, Bostr.25993s0474, Bostr.26228s0001, Bostr.26326s0085, Bostr.26527s0025, Bostr.26527s0302, Bostr.26527s0387, Bostr.26527s0452, Bostr.26675s0156, Bostr.26833s0127, Bostr.26833s0224, Bostr.26833s0225,
Bostr.26833s0240, Bostr.26833s0294, Bostr.26833s0377, Bostr.26833s0442, Bostr.26833s0515, Bostr.26833s0633, Bostr.26833s0742, Bostr.26833s0763, Bostr.26833s0795, Bostr.26833s0948, Bostr.26833s0967, Bostr.26833s0969, Bostr.26959s0008, Bostr.26959s0094, Bostr.26959s0144, Bostr.26959s0171, Bostr.26959s0210, Bostr.26959s0212, Bostr.26959s0236, Bostr.26959s0314, Bostr.26959s0359, Bostr.26959s0380, Bostr.26959s0387, Bostr.27895s0009, Bostr.27895s0139,
Bostr.27895s0164, Bostr.27991s0009, Bostr.27991s0180, Bostr.27991s0203, Bostr.27991s0204, Bostr.28243s0046, Bostr.28625s0031, Bostr.28625s0125, Bostr.28625s0194, Bostr.28625s0310, Bostr.28794s0033, Bostr.2902s0138, Bostr.2902s0163, Bostr.2902s0192, Bostr.29044s0030, Bostr.29044s0075, Bostr.29044s0076, Bostr.29223s0104, Bostr.29223s0154, Bostr.29344s0014, Bostr.29344s0015, Bostr.29505s0005, Bostr.29514s0021, Bostr.29514s0066, Bostr.29827s0222,
Bostr.29827s0265, Bostr.2983s0025, Bostr.2983s0053, Bostr.2983s0080, Bostr.2983s0159, Bostr.2983s0183, Bostr.30275s0056, Bostr.30275s0312, Bostr.30275s0413, Bostr.3148s0005, Bostr.3148s0006, Bostr.3148s0018, Bostr.3148s0050, Bostr.3148s0122, Bostr.3279s0040, Bostr.3359s0016, Bostr.3640s0038, Bostr.3640s0039, Bostr.3640s0133, Bostr.3751s0012, Bostr.3751s0048, Bostr.3979s0001, Bostr.4824s0006, Bostr.4824s0016, Bostr.5022s0061,
Bostr.5022s0068, Bostr.5763s0031, Bostr.6251s0121, Bostr.6371s0001, Bostr.6758s0010, Bostr.6758s0059, Bostr.6864s0036, Bostr.7128s0023, Bostr.7128s0236, Bostr.7128s0320, Bostr.7128s0482, Bostr.7128s0483, Bostr.7128s0526, Bostr.7200s0115, Bostr.7200s0171, Bostr.7867s0001, Bostr.7867s0109, Bostr.7867s0145, Bostr.7867s0172, Bostr.7867s0215, Bostr.7867s0410, Bostr.7867s0414, Bostr.7867s0425, Bostr.7867s0547, Bostr.7867s0710,
Bostr.7867s0712, Bostr.7867s0732, Bostr.7867s0762, Bostr.7867s0920, Bostr.7867s0933, Bostr.7867s1028, Bostr.7867s1203, Bostr.7867s1210, Bostr.7867s1230, Bostr.7867s1398, Bostr.7867s1497, Bostr.7903s0017, Bostr.7903s0135, Bostr.8169s0049, Bostr.8169s0058, Bostr.8819s0048, Bostr.8819s0186, Bostr.9017s0011, Bostr.9345s0013, Bostr.9345s0017, Bostr.9345s0068, Bostr.9638s0014
